Lipopolysaccharide Biosynthesis / Recycling in Marinobacterium georgiense DSM 11526
Subsystem of EMBL GEMs Marinobacterium georgiense DSM 11526, a genome-scale metabolic model of Marinobacterium georgiense DSM 11526. It holds 21 reactions and 16 genes.
The model file names no subsystems; reactions are grouped by the subsystem or pathway that their identifiers have in BiGG, VMH, KEGG or MetaCyc, so a group may be only a fragment of its pathway.

- D-Arabinose 5-phosphate + H2O + Phosphoenolpyruvate => 3-Deoxy-D-manno-octulosonate 8-phosphate + Phosphate in the cytosol. 3-deoxy -D-manno-octulosonic -acid 8-phosphate synthase (EC 2.5.1.55), encoded by WP_091827072.1.
- H2O + 3-Deoxy-D-manno-octulosonate 8-phosphate => 3-Deoxy-D-manno-2-octulosonate + Phosphate in the cytosol. 3-deoxy-manno-octulosonate-8-phosphatase (EC 3.1.3.45), encoded by WP_091821725.1.
- CTP + 3-Deoxy-D-manno-2-octulosonate => CMP-3-deoxy-D-manno-octulosonate + Diphosphate in the cytosol. 3-deoxy-manno-octulosonate cytidylyltransferase (EC 2.7.7.38), encoded by WP_091824329.1.
- CMP-3-deoxy-D-manno-octulosonate + 2,3,2'3'-Tetrakis(beta-hydroxymyristoyl)-D-glucosaminyl-1,6-beta-D-glucosamine 1,4'-bisphosphate => CMP + H+ + KDO-lipid IV(A) in the cytosol. 3-deoxy-D-manno-octulosonic acid transferase (EC 2.4.99.12), encoded by WP_091825972.1.
- CMP-3-deoxy-D-manno-octulosonate + KDO-lipid IV(A) => CMP + H+ + KDO(2)-lipid IV(A) in the cytosol. 3-deoxy-D-manno-octulosonic acid transferase (EC 2.4.99.13), encoded by WP_091825972.1.
- Dodecanoyl-ACP (n-C12:0ACP) + KDO(2)-lipid IV(A) => Acyl carrier protein + KDO(2)-lipid IV(A) with laurate in the cytosol. Endotoxin Synthesis (lauroyl transferase) (EC 2.3.1.241), encoded by WP_091826214.1 or WP_091827551.1.
- (R)-3-Hydroxytetradecanoyl-[acyl-carrier protein] + UDP-N-acetyl-D-glucosamine <=> Acyl carrier protein + UDP-3-O-(3-hydroxytetradecanoyl)-N-acetylglucosamine in the cytosol. UDP-N-acetylglucosamine acyltransferase (EC 2.3.1.129), encoded by WP_091826886.1 or (WP_010323864.1 and WP_091826886.1).
- H2O + UDP-3-O-(3-hydroxytetradecanoyl)-N-acetylglucosamine => Acetate + UDP-3-O-(3-hydroxytetradecanoyl)-D-glucosamine in the cytosol. UDP-3-O-acetylglucosamine deacetylase (EC 3.5.1.108), encoded by WP_091827404.1.
- (R)-3-Hydroxytetradecanoyl-[acyl-carrier protein] + UDP-3-O-(3-hydroxytetradecanoyl)-D-glucosamine => Acyl carrier protein + H+ + UDP-2,3-bis(3-hydroxytetradecanoyl)glucosamine in the cytosol. UDP-3-O-(3-hydroxymyristoyl)glucosamine acyltransferase (EC 2.3.1.191), encoded by WP_091826884.1.
- 2,3-Bis(3-hydroxytetradecanoyl)-beta-D-glucosaminyl 1-phosphate + UDP-2,3-bis(3-hydroxytetradecanoyl)glucosamine => H+ + Lipid A Disaccharide + UDP in the cytosol. Lipid A disaccaride synthase (EC 2.4.1.182), encoded by WP_091826887.1.
- ATP + Lipid A Disaccharide => ADP + H+ + 2,3,2'3'-Tetrakis(beta-hydroxymyristoyl)-D-glucosaminyl-1,6-beta-D-glucosamine 1,4'-bisphosphate in the cytosol. Tetraacyldisaccharide 4'kinase (EC 2.7.1.130), encoded by WP_091824335.1.
- H2O + UDP-2,3-bis(3-hydroxytetradecanoyl)glucosamine => 2 H+ + 2,3-Bis(3-hydroxytetradecanoyl)-beta-D-glucosaminyl 1-phosphate + UMP in the cytosol. UDP-sugar hydrolase (EC 3.6.1.54), encoded by WP_091823040.1.
- KDO(2)-lipid IV(A) with laurate + Myristoyl-ACP (n-C14:0ACP) => Acyl carrier protein + KDO(2)-lipid (A) in the cytosol. Endotoxin Synthesis (myristoyl transferase) (EC 2.3.1.243), no gene assigned.
- ATP [cytosol] + H2O [cytosol] + KDO(2)-lipid (A) [cytosol] => ADP [cytosol] + H+ [cytosol] + Phosphate [cytosol] + KDO(2)-lipid (A) [periplasm]. Lipid A transport via ABC system (periplasm), encoded by WP_091826704.1 or WP_091826764.1.
- KDO(2)-lipid (A) + Phosphatidylethanolamine (dihexadec-9enoyl, n-C16:1) => 1,2-Diacyl-sn-glycerol (dihexadec-9-enoyl, n-C16:1) + Phosphoethanolamine KDO(2)-lipid (A) in the periplasm. Phosphoethanolamine transferase (c-C16:1), encoded by WP_091825395.1.
- Phosphoethanolamine KDO(2)-lipid (A) [periplasm] => Phosphoethanolamine KDO(2)-lipid (A) [extracellular space]. Phosphoethanolamine lipid A transport via vector (periplasm to extracellular), no gene assigned.
- KDO(2)-lipid (A) + Phosphatidylethanolamine (dioctadec-11-enoyl, n-C18:1) => 1,2-Diacyl-sn-glycerol (dioctadec-11-enoyl, n-C18:1) + Phosphoethanolamine KDO(2)-lipid (A) in the periplasm. Phosphoethanolamine transferase (c-C16:1), encoded by WP_091825395.1.
- Cis-hexadec-9-enoyl-[acyl-carrier protein] (n-C16:1) + KDO(2)-lipid IV(A) => Acyl carrier protein + KDO(2)-lipid IV(A) with palmitoleoyl in the cytosol. Endotoxin Synthesis (palmitoleoyl ACP), encoded by WP_091826214.1.
- KDO(2)-lipid IV(A) with palmitoleoyl + Myristoyl-ACP (n-C14:0ACP) => Acyl carrier protein + Cold adapted KDO(2)-lipid (A) in the cytosol. Endotoxin Synthesis (myristoyl transferase), no gene assigned.
- ATP [cytosol] + H2O [cytosol] + Cold adapted KDO(2)-lipid (A) [cytosol] => ADP [cytosol] + H+ [cytosol] + Phosphate [cytosol] + Cold adapted KDO(2)-lipid (A) [periplasm]. Lipid (cold) A transport via ABC system (periplasm), encoded by WP_091826704.1.
- Cold adapted KDO(2)-lipid (A) [periplasm] => Cold adapted KDO(2)-lipid (A) [extracellular space]. Cold lipid A transport via vector (periplasm to extracellular), no gene assigned.

Genes: WP_091826214.1, WP_091827551.1, WP_091824329.1, WP_091821725.1, WP_091827072.1, WP_091826704.1, WP_091826764.1, WP_091826887.1, WP_091825972.1, WP_091825395.1, WP_091824335.1, WP_091826884.1, WP_091826886.1, WP_010323864.1, WP_091827404.1, WP_091823040.1